Citrate cycle (TCA cycle) - Solanum tuberosum (potato)
KEGG pathway sot00020
Organism: Solanum tuberosum (potato) (Eukaryotes > Plants > Eudicots > Nightshade family)
Projected from a reference pathway through KEGG orthologs, so not all of it need apply to this organism.
Class: Metabolism > Carbohydrate metabolism

The citrate cycle (TCA cycle, Krebs cycle) is an important aerobic pathway for the final steps of the oxidation of carbohydrates and fatty acids. The cycle starts with acetyl-CoA, the activated form of acetate, derived from glycolysis and pyruvate oxidation for carbohydrates and from beta oxidation of fatty acids. The two-carbon acetyl group in acetyl-CoA is transferred to the four-carbon compound of oxaloacetate to form the six-carbon compound of citrate. In a series of reactions two carbons in citrate are oxidized to CO2 and the reaction pathway supplies NADH for use in the oxidative phosphorylation and other metabolic processes. The pathway also supplies important precursor metabolites including 2-oxoglutarate. At the end of the cycle the remaining four-carbon part is transformed back to oxaloacetate. According to the genome sequence data, many organisms seem to lack genes for the full cycle, but contain genes for specific segments.

Citrate cycle, first carbon oxidation, oxaloacetate => 2-oxoglutarate (module M00010, complete in this genome):
1. Oxaloacetate + Acetyl-CoA <=> Citrate. Citrate + CoA <=> Acetyl-CoA + H2O + Oxaloacetate (R00351, EC 2.3.3.1). Catalysed by citrate synthase: 102594559, 102595372, 102595659.
2. Citrate <=> Isocitrate. Citrate <=> cis-Aconitate + H2O (R01325, EC 4.2.1.3). Catalysed by aconitate hydratase: 102579951, 102589351, Aconitase (102587698). Then: Isocitrate <=> cis-Aconitate + H2O (R01900, EC 4.2.1.3). Catalysed by aconitate hydratase: 102579951, 102589351, Aconitase. Alternatively: Citrate <=> Isocitrate (R01324, EC 4.2.1.3). Catalysed by aconitate hydratase: 102579951, 102589351, Aconitase.
3. Isocitrate => 2-Oxoglutarate. Isocitrate + NADP+ <=> Oxalosuccinate + NADPH + H+ (R01899, EC 1.1.1.42). Catalysed by isocitrate dehydrogenase: ICDH-2 (102598317), IDH (102591365), 102578331. Then: Oxalosuccinate <=> 2-Oxoglutarate + CO2 (R00268, EC 1.1.1.42). Catalysed by isocitrate dehydrogenase: ICDH-2, IDH, 102578331. Alternatively: Isocitrate + NADP+ <=> 2-Oxoglutarate + CO2 + NADPH + H+ (R00267, EC 1.1.1.42). Catalysed by isocitrate dehydrogenase: ICDH-2, IDH, 102578331. Alternatively: Isocitrate + NAD+ <=> 2-Oxoglutarate + CO2 + NADH + H+ (R00709, EC 1.1.1.41). Catalysed by isocitrate dehydrogenase (NAD+): 102589944, 3-IPM-DH (102592957), 102602245, 102603033.

Pyruvate oxidation, pyruvate => acetyl-CoA (module M00307, complete in this genome):
1. Pyruvate + Thiamin diphosphate => 2-(alpha-Hydroxyethyl)thiamine diphosphate. Pyruvate + Thiamin diphosphate <=> 2-(alpha-Hydroxyethyl)thiamine diphosphate + CO2 (R00014, EC 1.2.4.1). Catalysed by pyruvate dehydrogenase E1 component subunit alpha: 102594416, PDHE1-A (102583771), 102606109, 102601242; pyruvate dehydrogenase E1 component subunit beta: 102602262, 102604284, 102602122, 102588815, 102588566.
2. 2-(alpha-Hydroxyethyl)thiamine diphosphate + Enzyme N6-(lipoyl)lysine <=> [Dihydrolipoyllysine-residue acetyltransferase] S-acetyldihydrolipoyllysine + Thiamin diphosphate (R03270, EC 1.2.4.1). Catalysed by pyruvate dehydrogenase E1 component subunit alpha: 102594416, PDHE1-A, 102606109, 102601242; pyruvate dehydrogenase E1 component subunit beta: 102602262, 102604284, 102602122, 102588815, 102588566.
3. [Dihydrolipoyllysine-residue acetyltransferase] S-acetyldihydrolipoyllysine <=> Acetyl-CoA + Enzyme N6-(dihydrolipoyl)lysine. Acetyl-CoA + Enzyme N6-(dihydrolipoyl)lysine <=> CoA + [Dihydrolipoyllysine-residue acetyltransferase] S-acetyldihydrolipoyllysine (R02569, EC 2.3.1.12). Catalysed by pyruvate dehydrogenase E2 component (dihydrolipoyllysine-residue acetyltransferase): 102579301, 102589456, 102583674, 102592754.
* Alternative to steps 1-3: Pyruvate => Acetyl-CoA. Pyruvate + CoA + NAD+ <=> Acetyl-CoA + CO2 + NADH + H+ (R00209, EC 1.2.1.104). Catalysed by pyruvate dehydrogenase E1 component subunit alpha: 102594416, PDHE1-A, 102606109, 102601242; pyruvate dehydrogenase E1 component subunit beta: 102602262, 102604284, 102602122, 102588815, 102588566; dihydrolipoyl dehydrogenase: 102602804, 102599296, 102605442, LPD2 (102577866); pyruvate dehydrogenase E2 component (dihydrolipoyllysine-residue acetyltransferase): 102579301, 102589456, 102583674, 102592754.
4. Enzyme N6-(dihydrolipoyl)lysine <=> Enzyme N6-(lipoyl)lysine. Enzyme N6-(dihydrolipoyl)lysine + NAD+ <=> Enzyme N6-(lipoyl)lysine + NADH + H+ (R07618, EC 1.8.1.4). Catalysed by dihydrolipoyl dehydrogenase: 102602804, 102599296, 102605442, LPD2.

Citrate cycle (TCA cycle, Krebs cycle) (module M00009, partly present):
1. Acetyl-CoA + Oxaloacetate <=> Citrate. Reaction R00351 (102594559, 102595372, 102595659), as in step 1 of module M00010.
2. Citrate <=> Isocitrate. Reaction R01325 (102579951, 102589351, Aconitase), as in step 2 of module M00010. Then: Reaction R01900 (102579951, 102589351, Aconitase), as in step 2 of module M00010. Alternatively: Reaction R01324 (102579951, 102589351, Aconitase), as in step 2 of module M00010.
3. Isocitrate => 2-Oxoglutarate. Reaction R01899 (ICDH-2, IDH, 102578331), as in step 3 of module M00010. Then: Reaction R00268 (ICDH-2, IDH, 102578331), as in step 3 of module M00010. Alternatively: Reaction R00267 (ICDH-2, IDH, 102578331), as in step 3 of module M00010. Alternatively: Reaction R00709 (102589944, 3-IPM-DH, 102602245, 102603033), as in step 3 of module M00010.
4. 2-Oxoglutarate + Enzyme N6-(lipoyl)lysine => [Dihydrolipoyllysine-residue succinyltransferase] S-succinyldihydrolipoyllysine. 2-Oxoglutarate + Thiamin diphosphate <=> 3-Carboxy-1-hydroxypropyl-ThPP + CO2 (R00621, EC 1.2.4.2). Catalysed by 2-oxoglutarate dehydrogenase E1 component: 102591883, 102603826. Then: 3-Carboxy-1-hydroxypropyl-ThPP + Enzyme N6-(lipoyl)lysine <=> [Dihydrolipoyllysine-residue succinyltransferase] S-succinyldihydrolipoyllysine + Thiamin diphosphate (R03316, EC 1.2.4.2). Catalysed by 2-oxoglutarate dehydrogenase E1 component: 102591883, 102603826. Alternatively: 2-Oxoglutarate + Enzyme N6-(lipoyl)lysine <=> [Dihydrolipoyllysine-residue succinyltransferase] S-succinyldihydrolipoyllysine + CO2 (R01700, EC 1.2.4.2). Catalysed by 2-oxoglutarate dehydrogenase E1 component: 102591883, 102603826.
5. [Dihydrolipoyllysine-residue succinyltransferase] S-succinyldihydrolipoyllysine <=> Succinyl-CoA + Enzyme N6-(dihydrolipoyl)lysine. Succinyl-CoA + Enzyme N6-(dihydrolipoyl)lysine <=> CoA + [Dihydrolipoyllysine-residue succinyltransferase] S-succinyldihydrolipoyllysine (R02570, EC 2.3.1.61). Catalysed by 2-oxoglutarate dehydrogenase E2 component (dihydrolipoamide succinyltransferase): 102602931, 102604382.
6. Enzyme N6-(dihydrolipoyl)lysine <=> Enzyme N6-(lipoyl)lysine. Reaction R07618 (102602804, 102599296, 102605442, LPD2), as in step 4 of module M00307.
7. Succinyl-CoA <=> Succinate. GTP + Succinate + CoA <=> GDP + Orthophosphate + Succinyl-CoA (R00432, EC 6.2.1.4). Catalysed by succinyl-CoA synthetase alpha subunit: 102590419, 102594891; succinyl-CoA synthetase beta subunit: 102577781. Alternatively: ITP + Succinate + CoA <=> IDP + Orthophosphate + Succinyl-CoA (R00727, EC 6.2.1.4). Catalysed by succinyl-CoA synthetase alpha subunit: 102590419, 102594891; succinyl-CoA synthetase beta subunit: 102577781.
8. Succinate <=> Fumarate. Quinone + Succinate <=> Hydroquinone + Fumarate (R02164, EC 1.3.5.1). Catalysed by succinate dehydrogenase (ubiquinone) flavoprotein subunit: 102604123; succinate dehydrogenase (ubiquinone) iron-sulfur subunit: 102597240, 102597568, 102589264.
9. Fumarate <=> (S)-Malate. (S)-Malate <=> Fumarate + H2O (R01082, EC 4.2.1.2). Catalysed by fumarate hydratase, class II: fum1 (102579688).
10. (S)-Malate <=> Oxaloacetate. (S)-Malate + NAD+ <=> Oxaloacetate + NADH + H+ (R00342, EC 1.1.1.37). Catalysed by malate dehydrogenase: 102577663, 102585937; malate dehydrogenase: mMDH (102606140), 102586760, 102595203, 102586271, 102598930, 102594993, mMDH (102601823).

Further reactions:
* Acetyl-CoA + Oxaloacetate <=> Citrate. ATP + Citrate + CoA <=> ADP + Orthophosphate + Acetyl-CoA + Oxaloacetate (R00352, EC 2.3.3.8). Catalysed by ATP citrate (pro-S)-lyase: 102585745, 102584948, 102595393, 102579671, 102588828, 102603719.
* Oxaloacetate => Phosphoenolpyruvate. ATP + Oxaloacetate <=> ADP + Phosphoenolpyruvate + CO2 (R00341, EC 4.1.1.49). Catalysed by phosphoenolpyruvate carboxykinase (ATP): 102578647, 102596191.

Modules complete in this genome:
* Citrate cycle, first carbon oxidation, oxaloacetate => 2-oxoglutarate (M00010)
* Gluconeogenesis, oxaloacetate => fructose-6P (M00003)
* Pyruvate oxidation, pyruvate => acetyl-CoA (M00307)
